Alpha-ribazole biosynthesis in Luteimonas cucumeris

Class: Nucleoside biosynthesis. Proteins placed by automatic annotation (unreviewed entries).

Sub-pathway: alpha-ribazole from 5,6-dimethylbenzimidazole
Step 1 of 2: nicotinate-nucleotide--dimethylbenzimidazole phosphoribosyltransferase (EC 2.4.2.21). Genes: cobT (IP90_01950, A0A562L5D2)
  5,6-dimethylbenzimidazole + nicotinate beta-D-ribonucleotide = alpha-ribazole 5'-phosphate + nicotinate + H(+) [RHEA:11196]
